Gut microbiome atlas model msp_0049: Glycine, serine and threonine metabolism
Organism: unclassified Lachnoclostridium (metagenomic species pangenome msp_0049)
24 reactions.
The model file names no subsystems; reactions are grouped by the subsystem or pathway that their identifiers have in BiGG, VMH, KEGG or MetaCyc, so a group may be only a fragment of its pathway.

- D-Serine => NH3 + Pyruvate in the cytosol. D-serine ammonia-lyase (EC 4.3.1.18), no gene assigned.
- ATP + L-Aspartate + H+ <=> ADP + 4-Phospho-L-aspartate in the cytosol. ATP:L-aspartate 4-phosphotransferase (EC 2.7.2.4), no gene assigned.
- NADP + Phosphate + L-Aspartate4-semialdehyde <=> NADPH + 4-Phospho-L-aspartate in the cytosol. L-Aspartate-4-semialdehyde:NADP+ oxidoreductase (phosphorylating) (EC 1.2.1.11), no gene assigned.
- H2O + O2 + Sarcosine => H2O2 + Glycine + Formaldehyde in the cytosol. Sarcosine:oxygen oxidoreductase (demethylating) (EC 1.5.3.1), no gene assigned.
- H2O + O2 + Glycine => NH3 + H2O2 + Glyoxalate in the cytosol. Aminoacetic acid:oxygen oxidoreductase (deaminating) (EC 1.4.3.3, 1.4.3.19), no gene assigned.
- 2-Oxoglutarate + Glycine <=> L-Glutamate + Glyoxalate in the cytosol. Glycine:2-oxoglutarate aminotransferase (EC 2.6.1.4), no gene assigned.
- 2-Oxoglutarate + phosphoserine <=> L-Glutamate + 3-Phosphonooxypyruvate in the cytosol. 3-Phosphoserine:2-oxoglutarate aminotransferase (EC 2.6.1.52), no gene assigned.
- L-Glutamate + L-Aspartate4-semialdehyde <=> 2-Oxoglutarate + L-2,4-Diaminobutyrate in the cytosol. L-2,4-diaminobutyrate:2-oxoglutarate 4-aminotransferase (EC 2.6.1.76), no gene assigned.
- H+ + L-2,4-Diaminobutyrate => CO2 + 1,3-Propanediamine in the cytosol. L-2,4-diaminobutanoate carboxy-lyase (EC 4.1.1.86), no gene assigned.
- NADH + H+ + 3-Phosphonooxypyruvate => NAD + 3-Phosphoglycerate in the cytosol. 3-Phospho-D-glycerate:NAD+ 2-oxidoreductase (EC 1.1.1.95), no gene assigned.
- Glycine + Acetaldehyde => L-Threonine in the cytosol. L-Threonine acetaldehyde-lyase (EC 4.1.2.5), no gene assigned.
- L-Threonine => NH3 + 2-Oxobutyrate in the cytosol. L-threonine ammonia-lyase (EC 4.3.1.19), no gene assigned.
- H2O + Cystathionine <=> NH3 + L-Cysteine + 2-Oxobutyrate in the cytosol. L-Cystathionine Lysteine-lyase (deaminating) (EC 4.4.1.1), no gene assigned.
- H2O + Glycine + 5-10-Methylenetetrahydrofolate <=> L-Serine + Tetrahydrofolate in the cytosol. 5,10-Methylenetetrahydrofolate:glycine hydroxymethyltransferase (EC 2.1.2.1), no gene assigned.
- L-Serine => NH3 + Pyruvate in the cytosol. L-serine ammonia-lyase (EC 4.2.1.13, 4.3.1.15, 4.3.1.17, 4.3.1.19), no gene assigned.
- L-Serine + Indoleglycerol phosphate => H2O + L-Tryptophan + Glyceraldehyde3-phosphate in the cytosol. L-Serine hydro-lyase (adding indoleglycerol-phosphate) (EC 4.2.1.20), no gene assigned.
- L-Serine + CDP-diacylglycerol => CMP + H+ + ps_BS in the cytosol. CDPdiacylglycerol:L-serine 3-O-phosphatidyltransferase (EC 2.7.8.8), no gene assigned.
- Tetrahydrofolate + S-Aminomethyldihydrolipoylprotein <=> NH3 + 5-10-Methylenetetrahydrofolate + Dihydrolipolprotein in the cytosol. S-aminomethyldihydrolipoylprotein:(6S)-tetrahydrofolate (EC 2.1.2.10), no gene assigned.
- NAD + Dihydrolipolprotein <=> NADH + H+ + Lipoylprotein in the cytosol. dihydrolipoylprotein:NAD+ oxidoreductase (EC 1.8.1.4), no gene assigned.
- Glycine + H+ + Lipoylprotein => CO2 + S-Aminomethyldihydrolipoylprotein in the cytosol. glycine:lipoylprotein oxidoreductase (decarboxylating and (EC 1.4.4.2), no gene assigned.
- NADH + H+ + Hydroxypyruvate => NAD + Glycerate in the cytosol. D-Glycerate:NADP+ 2-oxidoreductase (EC 1.1.1.26, 1.1.1.29, 1.1.1.81), no gene assigned.
- NADPH + H+ + Hydroxypyruvate => NADP + Glycerate in the cytosol. D-Glycerate:NADP+ 2-oxidoreductase (EC 1.1.1.79, 1.1.1.81), no gene assigned.
- H2O + O-Phospho-L-homoserine => Phosphate + H+ + L-Threonine in the cytosol. O-Phospho-L-homoserine phospho-lyase (adding water) (EC 4.2.3.1, 4.2.99.2), no gene assigned.
- L-Allothreonine => Glycine + Acetaldehyde in the cytosol. L-Allothreonine acetaldehyde-lyase (EC 4.1.2.5), no gene assigned.